Thhalv10001200m.g targets
Eutrema salsugineum, PlantRegMap

Method: promoter motif matches that lie in conserved elements or pass the FunTFBS conservation filter

Targets with a functional binding site (FunTFBS) (91):
Thhalv10014366m.g, Thhalv10011063m.g, Thhalv10027068m.g, Thhalv10021930m.g, Thhalv10008915m.g, Thhalv10003718m.g, Thhalv10022270m.g, Thhalv10022328m.g, Thhalv10021791m.g, Thhalv10027133m.g, Thhalv10015524m.g, Thhalv10009138m.g, Thhalv10021678m.g, Thhalv10022301m.g, Thhalv10016398m.g, Thhalv10013255m.g, Thhalv10002754m.g, Thhalv10006081m.g, Thhalv10007134m.g, Thhalv10022283m.g, Thhalv10017563m.g, Thhalv10021600m.g, Thhalv10029295m.g, Thhalv10027494m.g, Thhalv10021097m.g,
Thhalv10011369m.g, Thhalv10008654m.g, Thhalv10009642m.g, Thhalv10000525m.g, Thhalv10026671m.g, Thhalv10019138m.g, Thhalv10016578m.g, Thhalv10017807m.g, Thhalv10003567m.g, Thhalv10009368m.g, Thhalv10023398m.g, Thhalv10022851m.g, Thhalv10014272m.g, Thhalv10016887m.g, Thhalv10022869m.g, Thhalv10019527m.g, Thhalv10017878m.g, Thhalv10011966m.g, Thhalv10020532m.g, Thhalv10016300m.g, Thhalv10014660m.g, Thhalv10009907m.g, Thhalv10028748m.g, Thhalv10015345m.g, Thhalv10001561m.g,
Thhalv10024958m.g, Thhalv10019679m.g, Thhalv10014847m.g, Thhalv10000560m.g, Thhalv10007861m.g, Thhalv10025646m.g, Thhalv10020193m.g, Thhalv10005703m.g, Thhalv10017272m.g, Thhalv10016363m.g, Thhalv10024438m.g, Thhalv10009302m.g, Thhalv10005866m.g, Thhalv10028928m.g, Thhalv10005409m.g, Thhalv10017034m.g, Thhalv10018830m.g, Thhalv10006940m.g, Thhalv10007833m.g, Thhalv10018151m.g, Thhalv10014584m.g, Thhalv10000679m.g, Thhalv10022300m.g, Thhalv10022793m.g, Thhalv10020581m.g,
Thhalv10024636m.g, Thhalv10000042m.g, Thhalv10025118m.g, Thhalv10010248m.g, Thhalv10024924m.g, Thhalv10017418m.g, Thhalv10011027m.g, Thhalv10014999m.g, Thhalv10006957m.g, Thhalv10002484m.g, Thhalv10018178m.g, Thhalv10015259m.g, Thhalv10012720m.g, Thhalv10009363m.g, Thhalv10024937m.g, Thhalv10012554m.g

Targets with a motif in a conserved element (315):
Thhalv10000024m.g, Thhalv10000039m.g, Thhalv10000180m.g, Thhalv10000309m.g, Thhalv10000397m.g, Thhalv10000408m.g, Thhalv10000421m.g, Thhalv10000456m.g, Thhalv10000662m.g, Thhalv10000774m.g, Thhalv10000798m.g, Thhalv10001001m.g, Thhalv10001030m.g, Thhalv10001174m.g, Thhalv10001285m.g, Thhalv10001302m.g, Thhalv10001711m.g, Thhalv10001932m.g, Thhalv10002469m.g, Thhalv10002481m.g, Thhalv10002512m.g, Thhalv10002554m.g, Thhalv10002661m.g, Thhalv10002690m.g, Thhalv10002931m.g,
Thhalv10003083m.g, Thhalv10003126m.g, Thhalv10003249m.g, Thhalv10003255m.g, Thhalv10003357m.g, Thhalv10003577m.g, Thhalv10003705m.g, Thhalv10003709m.g, Thhalv10003895m.g, Thhalv10004076m.g, Thhalv10004169m.g, Thhalv10004268m.g, Thhalv10004329m.g, Thhalv10004371m.g, Thhalv10004402m.g, Thhalv10004491m.g, Thhalv10004673m.g, Thhalv10004706m.g, Thhalv10004740m.g, Thhalv10004775m.g, Thhalv10004786m.g, Thhalv10004800m.g, Thhalv10005027m.g, Thhalv10005029m.g, Thhalv10005255m.g,
Thhalv10005456m.g, Thhalv10005499m.g, Thhalv10005536m.g, Thhalv10005554m.g, Thhalv10005581m.g, Thhalv10005769m.g, Thhalv10005774m.g, Thhalv10005874m.g, Thhalv10005888m.g, Thhalv10006077m.g, Thhalv10006101m.g, Thhalv10006174m.g, Thhalv10006401m.g, Thhalv10006527m.g, Thhalv10006529m.g, Thhalv10006565m.g, Thhalv10006577m.g, Thhalv10006679m.g, Thhalv10006786m.g, Thhalv10006926m.g, Thhalv10006958m.g, Thhalv10007002m.g, Thhalv10007192m.g, Thhalv10007205m.g, Thhalv10007218m.g,
Thhalv10007334m.g, Thhalv10007490m.g, Thhalv10007562m.g, Thhalv10007701m.g, Thhalv10007885m.g, Thhalv10007987m.g, Thhalv10008007m.g, Thhalv10008008m.g, Thhalv10008249m.g, Thhalv10008283m.g, Thhalv10008332m.g, Thhalv10008736m.g, Thhalv10008745m.g, Thhalv10008747m.g, Thhalv10008760m.g, Thhalv10008871m.g, Thhalv10008880m.g, Thhalv10009004m.g, Thhalv10009042m.g, Thhalv10009118m.g, Thhalv10009217m.g, Thhalv10009350m.g, Thhalv10009442m.g, Thhalv10009453m.g, Thhalv10009500m.g,
Thhalv10009737m.g, Thhalv10009852m.g, Thhalv10009909m.g, Thhalv10009936m.g, Thhalv10010040m.g, Thhalv10010110m.g, Thhalv10010133m.g, Thhalv10010244m.g, Thhalv10010560m.g, Thhalv10010610m.g, Thhalv10010661m.g, Thhalv10010717m.g, Thhalv10011011m.g, Thhalv10011020m.g, Thhalv10011057m.g, Thhalv10011287m.g, Thhalv10011609m.g, Thhalv10011678m.g, Thhalv10011917m.g, Thhalv10012092m.g, Thhalv10012102m.g, Thhalv10012120m.g, Thhalv10012382m.g, Thhalv10012422m.g, Thhalv10012474m.g,
Thhalv10012491m.g, Thhalv10012505m.g, Thhalv10012529m.g, Thhalv10012600m.g, Thhalv10012719m.g, Thhalv10012811m.g, Thhalv10012875m.g, Thhalv10012943m.g, Thhalv10013006m.g, Thhalv10013054m.g, Thhalv10013236m.g, Thhalv10013240m.g, Thhalv10013331m.g, Thhalv10013403m.g, Thhalv10013522m.g, Thhalv10013662m.g, Thhalv10013882m.g, Thhalv10013958m.g, Thhalv10014066m.g, Thhalv10014177m.g, Thhalv10014334m.g, Thhalv10014411m.g, Thhalv10014448m.g, Thhalv10014837m.g, Thhalv10015107m.g,
Thhalv10015189m.g, Thhalv10015291m.g, Thhalv10015315m.g, Thhalv10015448m.g, Thhalv10015474m.g, Thhalv10015617m.g, Thhalv10015654m.g, Thhalv10015658m.g, Thhalv10015664m.g, Thhalv10015687m.g, Thhalv10015775m.g, Thhalv10015804m.g, Thhalv10015806m.g, Thhalv10015832m.g, Thhalv10015856m.g, Thhalv10015959m.g, Thhalv10015988m.g, Thhalv10016009m.g, Thhalv10016058m.g, Thhalv10016084m.g, Thhalv10016097m.g, Thhalv10016198m.g, Thhalv10016308m.g, Thhalv10016341m.g, Thhalv10016484m.g,
Thhalv10016528m.g, Thhalv10016753m.g, Thhalv10016840m.g, Thhalv10016847m.g, Thhalv10016901m.g, Thhalv10016938m.g, Thhalv10016999m.g, Thhalv10017011m.g, Thhalv10017245m.g, Thhalv10017282m.g, Thhalv10017361m.g, Thhalv10017489m.g, Thhalv10017507m.g, Thhalv10017566m.g, Thhalv10017592m.g, Thhalv10017644m.g, Thhalv10017658m.g, Thhalv10017681m.g, Thhalv10017973m.g, Thhalv10018455m.g, Thhalv10018459m.g, Thhalv10018505m.g, Thhalv10018523m.g, Thhalv10018579m.g, Thhalv10018760m.g,
Thhalv10018818m.g, Thhalv10018872m.g, Thhalv10019307m.g, Thhalv10019340m.g, Thhalv10019426m.g, Thhalv10019432m.g, Thhalv10019546m.g, Thhalv10019652m.g, Thhalv10019668m.g, Thhalv10019797m.g, Thhalv10019836m.g, Thhalv10019879m.g, Thhalv10020132m.g, Thhalv10020212m.g, Thhalv10020224m.g, Thhalv10020240m.g, Thhalv10020256m.g, Thhalv10020284m.g, Thhalv10020296m.g, Thhalv10020372m.g, Thhalv10020580m.g, Thhalv10020627m.g, Thhalv10020717m.g, Thhalv10020745m.g, Thhalv10020930m.g,
Thhalv10020968m.g, Thhalv10021052m.g, Thhalv10021179m.g, Thhalv10021280m.g, Thhalv10021308m.g, Thhalv10021350m.g, Thhalv10021402m.g, Thhalv10021429m.g, Thhalv10021719m.g, Thhalv10021731m.g, Thhalv10021739m.g, Thhalv10021824m.g, Thhalv10021928m.g, Thhalv10021972m.g, Thhalv10022080m.g, Thhalv10022293m.g, Thhalv10022338m.g, Thhalv10022363m.g, Thhalv10022366m.g, Thhalv10022372m.g, Thhalv10022376m.g, Thhalv10022380m.g, Thhalv10022441m.g, Thhalv10022704m.g, Thhalv10022791m.g,
Thhalv10022958m.g, Thhalv10023177m.g, Thhalv10023186m.g, Thhalv10023270m.g, Thhalv10023352m.g, Thhalv10023395m.g, Thhalv10023405m.g, Thhalv10023489m.g, Thhalv10023780m.g, Thhalv10023810m.g, Thhalv10024087m.g, Thhalv10024314m.g, Thhalv10024349m.g, Thhalv10024369m.g, Thhalv10024426m.g, Thhalv10024427m.g, Thhalv10024460m.g, Thhalv10024498m.g, Thhalv10024599m.g, Thhalv10024806m.g, Thhalv10025272m.g, Thhalv10025289m.g, Thhalv10025368m.g, Thhalv10025483m.g, Thhalv10025785m.g,
Thhalv10025949m.g, Thhalv10025971m.g, Thhalv10026008m.g, Thhalv10026018m.g, Thhalv10026256m.g, Thhalv10026362m.g, Thhalv10026388m.g, Thhalv10026403m.g, Thhalv10026460m.g, Thhalv10026789m.g, Thhalv10026809m.g, Thhalv10026865m.g, Thhalv10026981m.g, Thhalv10027004m.g, Thhalv10027117m.g, Thhalv10027129m.g, Thhalv10027186m.g, Thhalv10027223m.g, Thhalv10027254m.g, Thhalv10027393m.g, Thhalv10027450m.g, Thhalv10027543m.g, Thhalv10027545m.g, Thhalv10027860m.g, Thhalv10027940m.g,
Thhalv10028030m.g, Thhalv10028122m.g, Thhalv10028144m.g, Thhalv10028148m.g, Thhalv10028160m.g, Thhalv10028221m.g, Thhalv10028284m.g, Thhalv10028387m.g, Thhalv10028507m.g, Thhalv10029037m.g, Thhalv10029074m.g, Thhalv10029260m.g, Thhalv10029282m.g, Thhalv10029327m.g, Thhalv10029488m.g
